# O-Antigen nucleotide sugar biosynthesis - Leptospira santarosai
KEGG pathway lst00541
Organism: Leptospira santarosai (Prokaryotes > Bacteria > Spirochaetota > Leptospira)
Derived from the reference map by orthology, which does not show that the pathway is active here.
Class: Metabolism > Glycan biosynthesis and metabolism

[dTDP-L-Rha biosynthesis, Glc-1P => dTDP-L-Rha (module M00793, complete in this genome)]
Step 1: D-Glucose 1-phosphate => dTDP-glucose. dTTP + D-Glucose 1-phosphate <=> Diphosphate + dTDP-glucose (R02328, EC 2.7.7.24). Catalysed by glucose-1-phosphate thymidylyltransferase: LSS_01179, LSS_16576.
Step 2: dTDP-glucose => dTDP-4-oxo-6-deoxy-D-glucose. dTDP-glucose <=> dTDP-4-oxo-6-deoxy-D-glucose + H2O (R06513, EC 4.2.1.46). Catalysed by dTDP-glucose 4,6-dehydratase: LSS_16571.
Step 3: dTDP-4-oxo-6-deoxy-D-glucose <=> dTDP-4-dehydro-beta-L-rhamnose (R06514, EC 5.1.3.13). Catalysed by dTDP-4-dehydrorhamnose 3,5-epimerase: LSS_16561.
Step 4: dTDP-4-dehydro-beta-L-rhamnose => dTDP-L-rhamnose. dTDP-L-rhamnose + NADP+ <=> dTDP-4-dehydro-beta-L-rhamnose + NADPH + H+ (R02777, EC 1.1.1.133). Catalysed by dTDP-4-dehydrorhamnose reductase: LSS_16566.

[GDP-D-Rha biosynthesis, GDP-Man => GDP-D-Rha (module M01018, complete in this genome)]
Step 1: GDP-mannose => GDP-4-dehydro-6-deoxy-D-mannose. GDP-mannose <=> GDP-4-dehydro-6-deoxy-D-mannose + H2O (R00888, EC 4.2.1.47). Catalysed by GDPmannose 4,6-dehydratase: LSS_13109.
Step 2: GDP-4-dehydro-6-deoxy-D-mannose => GDP-6-deoxy-D-mannose. GDP-6-deoxy-D-mannose + NAD+ <=> GDP-4-dehydro-6-deoxy-D-mannose + NADH + H+ (R03397, EC 1.1.1.281). Catalysed by GDP-4-dehydro-6-deoxy-D-mannose reductase: LSS_04696. Alternatively: GDP-6-deoxy-D-mannose + NADP+ <=> GDP-4-dehydro-6-deoxy-D-mannose + NADPH + H+ (R03399, EC 1.1.1.281). Catalysed by GDP-4-dehydro-6-deoxy-D-mannose reductase: LSS_04696.

[ADP-LDmanHep biosynthesis, sedoheptulose-7P => ADP-LDmanHep (module M00064, partly present)]
Step 1: Sedoheptulose 7-phosphate <=> D-glycero-beta-D-manno-Heptose 7-phosphate (R05645, EC 5.3.1.28). Catalysed by D-sedoheptulose 7-phosphate isomerase: LSS_09259.
Step 2: D-glycero-beta-D-manno-Heptose 7-phosphate => D-glycero-beta-D-manno-Heptose 1,7-bisphosphate. ATP + D-glycero-beta-D-manno-Heptose 7-phosphate <=> ADP + D-glycero-beta-D-manno-Heptose 1,7-bisphosphate (R05646, EC 2.7.1.167). Catalysed by D-glycero-beta-D-manno-heptose-7-phosphate kinase: LSS_10843.
Step 3: D-glycero-beta-D-manno-Heptose 1,7-bisphosphate => D-glycero-beta-D-manno-Heptose 1-phosphate. Reaction R05647. No gene is listed for this step.
Step 4: D-glycero-beta-D-manno-Heptose 1-phosphate => ADP-D-glycero-beta-D-manno-heptose. ATP + D-glycero-beta-D-manno-Heptose 1-phosphate <=> Diphosphate + ADP-D-glycero-beta-D-manno-heptose (R05644, EC 2.7.7.70). Catalysed by D-glycero-beta-D-manno-heptose 1-phosphate adenylyltransferase: LSS_10848.
Step 5: ADP-D-glycero-beta-D-manno-heptose <=> ADP-L-glycero-beta-D-manno-heptose (R05176, EC 5.1.3.20). Catalysed by ADP-L-glycero-D-manno-heptose 6-epimerase: LSS_12479.

[CMP-KDO biosynthesis, ribulose-5P => CMP-KDO (module M00063, partly present)]
Step 1: D-Ribulose 5-phosphate <=> D-Arabinose 5-phosphate. D-Arabinose 5-phosphate <=> D-Ribulose 5-phosphate (R01530, EC 5.3.1.13). Catalysed by arabinose-5-phosphate isomerase: LSS_14311.
Step 2: D-Arabinose 5-phosphate => 3-Deoxy-D-manno-octulosonate 8-phosphate. 3-Deoxy-D-manno-octulosonate 8-phosphate + Orthophosphate <=> Phosphoenolpyruvate + D-Arabinose 5-phosphate + H2O (R03254, EC 2.5.1.55). Catalysed by 2-dehydro-3-deoxyphosphooctonate aldolase (KDO 8-P synthase): LSS_10858.
Step 3: 3-Deoxy-D-manno-octulosonate 8-phosphate => 3-Deoxy-D-manno-octulosonate. Reaction R03350. No gene is listed for this step.
Step 4: 3-Deoxy-D-manno-octulosonate => CMP-3-deoxy-D-manno-octulosonate. CTP + 3-Deoxy-D-manno-octulosonate <=> Diphosphate + CMP-3-deoxy-D-manno-octulosonate (R03351, EC 2.7.7.38). Catalysed by 3-deoxy-manno-octulosonate cytidylyltransferase (CMP-KDO synthetase): LSS_11295.

[UDP-GalNAcA biosynthesis, UDP-GlcNAc => UDP-GalNAcA (module M01036, partly present)]
Step 1: UDP-N-acetyl-alpha-D-glucosamine => UDP-N-acetyl-2-amino-2-deoxy-D-glucuronate. UDP-N-acetyl-alpha-D-glucosamine + 2 NAD+ + H2O <=> UDP-N-acetyl-2-amino-2-deoxy-D-glucuronate + 2 NADH + 2 H+ (R00421, EC 1.1.1.136). Catalysed by UDP-N-acetyl-D-glucosamine/UDP-N-acetyl-D-galactosamine dehydrogenase: LSS_19388.
Step 2: UDP-N-acetyl-2-amino-2-deoxy-D-glucuronate <=> UDP-N-acetyl-D-galactosaminuronic acid. Reaction R08706. No gene is listed for this step.
Step 3: From the substrate of step 1: UDP-N-acetyl-alpha-D-glucosamine => UDP-N-acetyl-D-galactosamine. Reaction R00418. No gene is listed for this step.
Step 4: UDP-N-acetyl-D-galactosamine => UDP-N-acetyl-D-galactosaminuronic acid. UDP-N-acetyl-D-galactosamine + 2 NAD+ + H2O <=> UDP-N-acetyl-D-galactosaminuronic acid + 2 NADH + 2 H+ (R06894, EC 1.1.1.-). Catalysed by UDP-N-acetyl-D-glucosamine/UDP-N-acetyl-D-galactosamine dehydrogenase: LSS_19388.

[Further reactions]
UDP-glucose => UDP-glucuronate. UDP-glucose + H2O + 2 NAD+ <=> UDP-glucuronate + 2 NADH + 2 H+ (R00286, EC 1.1.1.22). Catalysed by UDPglucose 6-dehydrogenase: LSS_02839.
CDP-3,6-dideoxy-D-glucose <=> CDP-3,6-dideoxy-D-mannose (R04266, EC 5.1.3.10). Catalysed by CDP-paratose 2-epimerase: LSS_06934.
Sedoheptulose 7-phosphate <=> D-glycero-alpha-D-manno-Heptose 7-phosphate (R09769, EC 5.3.1.28). Catalysed by D-sedoheptulose 7-phosphate isomerase: LSS_09259.
2,4-Diacetamido-2,4,6-trideoxy-D-mannopyranose => N,N'-Diacetyllegionaminate. 2,4-Diacetamido-2,4,6-trideoxy-D-mannopyranose + Phosphoenolpyruvate + H2O <=> N,N'-Diacetyllegionaminate + Orthophosphate (R10304, EC 2.5.1.101). Catalysed by N,N'-diacetyllegionaminate synthase: LSS_16461.
GDP-4-dehydro-6-deoxy-D-mannose => GDP-L-fucose. GDP-L-fucose + NADP+ <=> GDP-4-dehydro-6-deoxy-D-mannose + NADPH + H+ (R05692, EC 1.1.1.271). Catalysed by GDP-L-fucose synthase: LSS_19423.
D-Mannose 1-phosphate <=> GDP-mannose. GTP + D-Mannose 1-phosphate <=> Diphosphate + GDP-mannose (R00885, EC 2.7.7.13). Catalysed by mannose-1-phosphate guanylyltransferase: LSS_02374.
D-Glucose 1-phosphate <=> UDP-glucose. UTP + D-Glucose 1-phosphate <=> Diphosphate + UDP-glucose (R00289, EC 2.7.7.9). Catalysed by UTP--glucose-1-phosphate uridylyltransferase: LSS_07534.
N-Acetyl-alpha-D-glucosamine 1-phosphate => UDP-N-acetyl-alpha-D-glucosamine. UTP + N-Acetyl-alpha-D-glucosamine 1-phosphate <=> Diphosphate + UDP-N-acetyl-alpha-D-glucosamine (R00416, EC 2.7.7.23). Catalysed by UDP-N-acetylglucosamine pyrophosphorylase: LSS_19910.

[Modules complete in this genome]
dTDP-L-Rha biosynthesis, Glc-1P => dTDP-L-Rha (M00793)
GDP-L-Fuc biosynthesis, GDP-Man => GDP-L-Fuc (M01016)
GDP-D-Rha biosynthesis, GDP-Man => GDP-D-Rha (M01018)
